One subsystem of EMBL GEMs Halobacillus kuroshimensis DSM 18393, a genome-scale metabolic model of Halobacillus kuroshimensis DSM 18393: 88 reactions and 52 genes.
The model file names no subsystems; reactions are grouped by the subsystem or pathway that their identifiers have in BiGG, VMH, KEGG or MetaCyc, so a group may be only a fragment of its pathway.

reaction | equation | compartment | EC | gene rule | PMID
Adenylate kinase | AMP + ATP ⇌ 2 ADP | cytosol | 2.7.4.3 | WP_027953402.1 | -
ATP amine hydrolysis (spontaneous) | ATP + H+ + H2O → ITP + Ammonium | cytosol | 3.5.4.18 | none (spontaneous) | -
Nucleoside-triphosphatase (ITP) | H2O + ITP → H+ + IDP + Phosphate | cytosol | 3.6.1.5 | WP_027954151.1 or WP_027955103.1 | -
Nucleoside triphosphate pyrophosphorylase (itp) | H2O + ITP → H+ + IMP + Diphosphate | cytosol | 3.6.1.8 | WP_027953475.1 or WP_027955216.1 | -
Cytosine deaminase | Cytosine + H+ + H2O → Ammonium + Uracil | cytosol | 3.5.4.1 | WP_027953704.1 | -
Deoxyuridine phosphorylase | Deoxyuridine + Phosphate ⇌ 2-Deoxy-D-ribose 1-phosphate + Uracil | cytosol | 2.4.2.4 | WP_027954485.1 | -
Purine-nucleoside phosphorylase (Deoxyadenosine) | Deoxyadenosine + Phosphate ⇌ 2-Deoxy-D-ribose 1-phosphate + Adenine | cytosol | 2.4.2.1 | WP_027954486.1 or WP_027956449.1 | -
Purine-nucleoside phosphorylase (Deoxyguanosine) | Deoxyguanosine + Phosphate ⇌ 2-Deoxy-D-ribose 1-phosphate + Guanine | cytosol | 2.4.2.4 | WP_027954486.1 or WP_027956449.1 | -
Purine-nucleoside phosphorylase (Deoxyinosine) | Deoxyinosine + Phosphate ⇌ 2-Deoxy-D-ribose 1-phosphate + Hypoxanthine | cytosol | 2.4.2.4 | WP_027954486.1 or WP_027956449.1 | -
Thymidine phosphorylase | Phosphate + Thymidine ⇌ 2-Deoxy-D-ribose 1-phosphate + Thymine | cytosol | 2.4.2.4 | WP_027954485.1 | -
Hypoxanthine phosphoribosyltransferase (Hypoxanthine) | Hypoxanthine + 5-Phospho-alpha-D-ribose 1-diphosphate → IMP + Diphosphate | cytosol | 2.4.2.8 | WP_027953463.1 | -
Purine-nucleoside phosphorylase (Inosine) | Inosine + Phosphate ⇌ Hypoxanthine + Alpha-D-Ribose 1-phosphate | cytosol | 2.4.2.15 | WP_027954486.1 or WP_027956449.1 | -
Purine-nucleoside phosphorylase (Adenosine) | Adenosine + Phosphate ⇌ Adenine + Alpha-D-Ribose 1-phosphate | cytosol | 2.4.2.1 | WP_027954486.1 or WP_027956449.1 | -
Adenine deaminase | Adenine + H+ + H2O → Hypoxanthine + Ammonium | cytosol | 3.5.4.2 | WP_027953823.1 or WP_027955728.1 | -
Adenine phosphoribosyltransferase | Adenine + 5-Phospho-alpha-D-ribose 1-diphosphate → AMP + Diphosphate | cytosol | 2.4.2.8 | WP_027955293.1 | -
Purine-nucleoside phosphorylase (Guanosine) | Guanosine + Phosphate ⇌ Guanine + Alpha-D-Ribose 1-phosphate | cytosol | 2.4.2.15 | WP_027954486.1 or WP_027956449.1 | -
Guanine deaminase | Guanine + H+ + H2O → Ammonium + Xanthine | cytosol | 3.5.4.3 | WP_027956170.1 | -
Purine-nucleoside phosphorylase (Xanthosine) | Phosphate + Xanthosine ⇌ Alpha-D-Ribose 1-phosphate + Xanthine | cytosol | 2.4.2.1 | WP_027954486.1 or WP_027956449.1 | -
Pyrimidine-nucleoside phosphorylase (uracil) | Phosphate + Uridine ⇌ Alpha-D-Ribose 1-phosphate + Uracil | cytosol | 2.4.2.3 | WP_027954485.1 | -
Uracil phosphoribosyltransferase | 5-Phospho-alpha-D-ribose 1-diphosphate + Uracil → Diphosphate + UMP | cytosol | 2.4.2.9 | WP_027954129.1 or WP_027954725.1 | -
5'-nucleotidase (UMP) | H2O + UMP → Phosphate + Uridine | cytosol | 3.1.3.5 | WP_027954931.1 | -
Uridine kinase  ATPUridine | ATP + Uridine → ADP + H+ + UMP | cytosol | 2.7.1.48 | WP_027955315.1 | -
UMP kinase | ATP + UMP ⇌ ADP + UDP | cytosol | 2.7.4.4 | WP_027954234.1 or WP_027954436.1 | -
Uridine kinase (GTP:Uridine) | GTP + Uridine → GDP + H+ + UMP | cytosol | 2.7.1.48 | WP_027955315.1 | -
Xanthine phosphoribosyltransferase | 5-Phospho-alpha-D-ribose 1-diphosphate + Xanthine → Diphosphate + Xanthosine 5'-phosphate | cytosol | 2.4.2.8 | WP_027953485.1 or WP_027954648.1 | -
5'-nucleotidase (XMP) | H2O + Xanthosine 5'-phosphate → Phosphate + Xanthosine | cytosol | 3.1.3.5 | WP_027954931.1 | -
Guanine phosphoribosyltransferase | Guanine + 5-Phospho-alpha-D-ribose 1-diphosphate → GMP + Diphosphate | cytosol | 2.4.2.8 | WP_027953463.1 or WP_027955293.1 | -
Guanylate kinase (GMP:ATP) | ATP + GMP ⇌ ADP + GDP | cytosol | 2.7.4.8 | WP_027954143.1 | -
5'-nucleotidase (GMP) | GMP + H2O → Guanosine + Phosphate | cytosol | 3.1.3.5 | WP_027954931.1 | -
Cytidylate kinase (CMP) | ATP + CMP ⇌ ADP + CDP | cytosol | 2.7.4.25 | WP_027954436.1 | -
Nucleoside-diphosphate kinase (ATP:CDP) | ATP + CDP ⇌ ADP + CTP | cytosol | 2.7.4.6 | WP_027954418.1 | -
Nucleoside-triphosphatase (CTP) | CTP + H2O → CDP + H+ + Phosphate | cytosol | 3.6.1.5 | WP_027954151.1 | -
Ribonucleoside-diphosphate reductase (CDP) | CDP + Reduced thioredoxin → DCDP + H2O + Oxidized thioredoxin | cytosol | 1.17.4.1 | WP_027955204.1 or WP_051254691.1 or (WP_027956849.1 and WP_027956850.1) | -
Cytidylate kinase (dCMP) | ATP + DCMP ⇌ ADP + DCDP | cytosol | 2.7.4.25 | WP_027954436.1 | -
Nucleoside-diphosphate kinase (ATP:dCDP) | ATP + DCDP ⇌ ADP + DCTP | cytosol | 2.7.4.6 | WP_027954418.1 | -
DCTP deaminase | DCTP + H+ + H2O → DUTP + Ammonium | cytosol | 3.5.4.13 | WP_027955558.1 | -
Nucleoside-diphosphate kinase (ATP:dUDP) | ATP + DUDP ⇌ ADP + DUTP | cytosol | 2.7.4.6 | WP_027954418.1 | -
Nucleoside triphosphate pyrophosphorylase (dctp) | DCTP + H2O → DCMP + H+ + Diphosphate | cytosol | 3.6.1.65 | WP_027953475.1 or WP_027955928.1 or WP_027956316.1 | -
5'-nucleotidase (dCMP) | DCMP + H2O → Deoxycytidine + Phosphate | cytosol | 3.1.3.89 | WP_027954931.1 | -
Deoxycytidine deaminase | Deoxycytidine + H+ + H2O → Deoxyuridine + Ammonium | cytosol | 3.5.4.5 | WP_027954381.1 | -
Deoxyuridine kinase (ATP:Deoxyuridine) | ATP + Deoxyuridine → ADP + DUMP + H+ | cytosol | 2.7.1.21 | WP_035531831.1 | -
5'-nucleotidase (dUMP) | DUMP + H2O → Deoxyuridine + Phosphate | cytosol | 3.1.3.89 | WP_027954931.1 | -
Thymidylate synthase | DUMP + 5,10-Methylenetetrahydrofolate → 7,8-Dihydrofolate + DTMP | cytosol | 2.1.1.45 | WP_027954365.1 or WP_027955482.1 | -
DTMP kinase | ATP + DTMP ⇌ ADP + DTDP | cytosol | 2.7.4.9 | WP_027953504.1 | -
Nucleoside-diphosphate kinase (ATP:dTDP) | ATP + DTDP ⇌ ADP + DTTP | cytosol | 2.7.4.6 | WP_027954418.1 | -
Nucleoside triphosphate pyrophosphorylase (dttp) | DTTP + H2O → DTMP + H+ + Diphosphate | cytosol | 3.6.1.19 | WP_027953475.1 | -
5'-nucleotidase (dTMP) | DTMP + H2O → Phosphate + Thymidine | cytosol | 3.1.3.89 | WP_027954931.1 | -
Thymidine kinase (ATP:thymidine) | ATP + Thymidine → ADP + DTMP + H+ | cytosol | 2.7.1.21 | WP_035531831.1 | -
Uridylate kinase (dUMP) | ATP + DUMP ⇌ ADP + DUDP | cytosol | 2.7.4.9 | WP_027953504.1 or WP_027954234.1 or WP_027954436.1 | -
Nucleoside triphosphate pyrophosphorylase (ctp) | CTP + H2O → CMP + H+ + Diphosphate | cytosol | 3.6.1.8 | WP_027953475.1 or WP_027955928.1 or WP_027956316.1 | -
Ribonucleoside triphosphate reductase  CTP | CTP + Reduced thioredoxin → DCTP + H2O + Oxidized thioredoxin | cytosol | 1.17.4.2 | WP_027956523.1 or WP_027956819.1 | -
Diguanylate cyclase | 2 GTP → 2 Diphosphate + Cyclic diguanosine monophosphate | cytosol | - | WP_027953277.1 or WP_027954519.1 or WP_027954795.1 or WP_027955096.1 or WP_027955253.1 or WP_027955986.1 or WP_035531977.1 or WP_035532533.1 or WP_084162949.1 | -
GTP amine hydrolysis (spontaneous) | GTP + H+ + H2O → Ammonium + XTP | cytosol | - | none (spontaneous) | -
Nucleoside triphosphate pyrophosphorylase (xtp) | H2O + XTP → H+ + Diphosphate + Xanthosine 5'-phosphate | cytosol | 3.6.1.66 | WP_027955216.1 | -
Linear diguanylate phosphodiesterase | H2O + 5-Phosphoguanylyl(3->5)guanosine → 2 GMP + H+ | cytosol | - | - | -
Nucleoside-diphosphate kinase (ATP:GDP) | ATP + GDP ⇌ ADP + GTP | cytosol | 2.7.4.6 | WP_027954418.1 | -
Nucleoside-diphosphate kinase (ATP:UDP) | ATP + UDP ⇌ ADP + UTP | cytosol | 2.7.4.6 | WP_027954418.1 | -
Nucleoside triphosphate pyrophosphorylase (utp) | H2O + UTP → H+ + Diphosphate + UMP | cytosol | 3.6.1.8 | WP_027953475.1 | -
Ribonucleoside triphosphate reductase  UTP | Reduced thioredoxin + UTP → DUTP + H2O + Oxidized thioredoxin | cytosol | 1.17.4.2 | WP_027956523.1 or WP_027956819.1 | -
Nicotinate-nucleotide adenylyltransferase | ATP + H+ + Nicotinate D-ribonucleotide ⇌ Deamino-NAD+ + Diphosphate | cytosol | 2.7.7.18 | WP_027955330.1 | -
5'-nucleotidase (UMP) | H2O + UMP → Phosphate + Uridine | periplasm | 3.1.3.5 | WP_051254768.1 | -
5'-nucleotidase (dCMP) | DCMP + H2O → Deoxycytidine + Phosphate | periplasm | 3.1.3.89 | WP_051254768.1 | -
5'-nucleotidase (CMP) | CMP + H2O → Cytidine + Phosphate | cytosol | 3.1.3.91 | WP_027954931.1 | -
Cytidine deaminase | Cytidine + H+ + H2O → Ammonium + Uridine | cytosol | 3.5.4.5 | WP_027954381.1 | -
ATP:cytidine 5'-phosphotransferase | ATP + Cytidine → ADP + CMP + H+ | cytosol | 2.7.1.48 | WP_027955315.1 | -
Cytidine kinase (GTP) | Cytidine + GTP → CMP + GDP + H+ | cytosol | 2.7.1.48 | WP_027955315.1 | -
5'-nucleotidase (dAMP) | DAMP + H2O → Deoxyadenosine + Phosphate | periplasm | 3.1.3.89 | WP_051254768.1 | -
5'-nucleotidase (AMP) | AMP + H2O → Adenosine + Phosphate | cytosol | 3.1.3.5 | WP_027954931.1 | -
Adenosine kinase | Adenosine + ATP → ADP + AMP + H+ | cytosol | 2.7.1.74 | WP_027955844.1 | -
Nucleoside-triphosphatase (GTP) | GTP + H2O → GDP + H+ + Phosphate | cytosol | 3.6.5.6 | WP_027954151.1 | -
Nucleoside triphosphate pyrophosphorylase (gtp) | GTP + H2O → GMP + H+ + Diphosphate | cytosol | 3.6.1.8 | WP_027953475.1 or WP_027956479.1 | -
Nucleoside triphosphate pyrophosphorylase (atp) | ATP + H2O → AMP + H+ + Diphosphate | cytosol | 3.6.1.8 | WP_027953475.1 | -
Ribonucleoside-diphosphate reductase (ADP) | ADP + Reduced thioredoxin → DADP + H2O + Oxidized thioredoxin | cytosol | 1.17.4.1 | WP_027955204.1 or WP_051254691.1 or (WP_027956849.1 and WP_027956850.1) | -
Deoxyadenylate kinase | ATP + DAMP ⇌ ADP + DADP | cytosol | 2.7.4.3 | WP_027953402.1 or WP_027954397.1 | -
Nucleoside-diphosphate kinase (ATP:dADP) | ATP + DADP ⇌ ADP + DATP | cytosol | 2.7.4.6 | WP_027954418.1 | -
DATP amine hydrolysis (spontaneous) | DATP + H+ + H2O → DITP + Ammonium | cytosol | - | none (spontaneous) | -
Nucleoside triphosphate pyrophosphorylase (ditp) | DITP + H2O → DIMP + H+ + Diphosphate | cytosol | 3.6.1.66 | WP_027953475.1 or WP_027955216.1 | -
5'-nucleotidase (dIMP) | DIMP + H2O → Deoxyinosine + Phosphate | cytosol | - | - | -
Nucleoside triphosphate pyrophosphorylase (datp) | DATP + H2O → DAMP + H+ + Diphosphate | cytosol | 3.6.1.19 | WP_027953475.1 | -
5'-nucleotidase (dAMP) | DAMP + H2O → Deoxyadenosine + Phosphate | cytosol | 3.1.3.89 | WP_027954931.1 | -
Ribonucleoside-diphosphate reductase (GDP) | GDP + Reduced thioredoxin → DGDP + H2O + Oxidized thioredoxin | cytosol | 1.17.4.1 | WP_027955204.1 or WP_051254691.1 or (WP_027956849.1 and WP_027956850.1) | -
Deoxyguanylate kinase (dGMP:ATP) | ATP + DGMP ⇌ ADP + DGDP | cytosol | 2.7.4.8 | WP_027954143.1 | -
Nucleoside-diphosphate kinase (ATP:dGDP) | ATP + DGDP ⇌ ADP + DGTP | cytosol | 2.7.4.6 | WP_027954418.1 | -
Nucleoside triphosphate pyrophosphorylase (dgtp) | DGTP + H2O → DGMP + H+ + Diphosphate | cytosol | 3.6.1.19 | WP_027953475.1 or WP_027956479.1 | -
5'-nucleotidase (dGMP) | DGMP + H2O → Deoxyguanosine + Phosphate | cytosol | 3.1.3.89 | WP_027954931.1 | -
Ribonucleoside-diphosphate reductase (UDP) | Reduced thioredoxin + UDP → DUDP + H2O + Oxidized thioredoxin | cytosol | 1.17.4.1 | WP_027955204.1 or WP_051254691.1 or (WP_027956849.1 and WP_027956850.1) | -
Ribonucleoside triphosphate reductase  ATP | ATP + Reduced thioredoxin → DATP + H2O + Oxidized thioredoxin | cytosol | 1.17.4.2 | WP_027956523.1 or WP_027956819.1 | -
Ribonucleoside triphosphate reductase  GTP | GTP + Reduced thioredoxin → DGTP + H2O + Oxidized thioredoxin | cytosol | 1.17.4.2 | WP_027956523.1 or WP_027956819.1 | -

Subsystem: Nucleotide Salvage Pathway